Pathway: Fc epsilon RI signaling pathway - Mus musculus (house mouse)
KEGG pathway mmu04664
Organism: Mus musculus (house mouse) (Eukaryotes > Animals > Mammals > Rodents)
Class: Organismal Systems > Immune system

Fc epsilon RI-mediated signaling pathways in mast cells are initiated by the interaction of antigen (Ag) with IgE bound to the extracellular domain of the alpha chain of Fc epsilon RI. The activation pathways are regulated both positively and negatively by the interactions of numerous signaling molecules. Mast cells that are thus activated release preformed granules which contain biogenic amines (especially histamines) and proteoglycans (especially heparin). The activation of phospholipase A2 causes the release of membrane lipids followed by development of lipid mediators such as leukotrienes (LTC4, LTD4 and LTE4) and prostaglandins (especially PDG2). There is also secretion of cytokines, the most important of which are TNF-alpha, IL-4 and IL-5. These mediators and cytokines contribute to inflammatory responses.

Interactions and regulation:
- Key: -> activation, -| inhibition, => induced expression, =| repressed expression, --- binding, -+- dissociation, ..> indirect effect, -/- lost interaction, ... state change.
- CRP55H -> the complex of Ms4a2 + Fcer1a + Fcer1g
- Inpp5d -| Phosphatidylinositol-3,4,5-trisphosphate
- Phosphatidylinositol-3,4,5-trisphosphate --- Plcg1/Plcg2
- Plcg1/Plcg2 -> D-myo-Inositol 1,4,5-trisphosphate
- Lyn/Gm11787 -> Ms4a2; Fcer1g; Btk; Syk (phosphorylation)
- Lyn/Gm11787 -| Fyn
- Btk -> Plcg1/Plcg2 (phosphorylation)
- Fyn -> Gab2 (phosphorylation)
- Gab2 -> Pik3ca group (Pik3ca, Pik3cd, Pik3r1, Pik3r2, Pik3r3, Pik3cb)
- Pik3ca group -> Pdpk1; Rac3/Rac1/Rac2
- Pdpk1 -> Akt1/Akt2/Akt3
- Rac3/Rac1/Rac2 -> Map2k4/Map2k7; Map2k3/Map2k6
- Map2k3/Map2k6 -> Mapk11 group (Mapk11, Mapk13, Mapk14, Mapk12)
- Map2k4/Map2k7 -> Mapk10/Mapk8/Mapk9
- Syk -> Plcg1/Plcg2; Pik3ca group; Lcp2; Vav1/Vav2/Vav3; Lat (phosphorylation)
- Syk -> Gab2
- Syk --- Fcer1g
- Lcp2 -> Plcg1/Plcg2; Vav1/Vav2/Vav3
- Vav1/Vav2/Vav3 -> Rac3/Rac1/Rac2
- Lat -> Grb2
- Grb2 -> Sos1/Sos2
- Sos1/Sos2 -> Hras/Kras/Nras
- Hras/Kras/Nras -> Raf1
- Raf1 -> Map2k1/Map2k2
- Map2k1/Map2k2 -> Mapk1/Mapk3 (phosphorylation)
- Mapk1/Mapk3 -> Pla2g4a group (Pla2g4a, Pla2g4b, Pla2g4c, Pla2g4f, Pla2g4e, Pla2g4d)
- Pla2g4a group -> Arachidonate
- CRP55H -> the complex of Fcer1g + Ms4a2 + Fcer1a

Genes:
- Raf1 (110157): RAF proto-oncogene serine/threonine-protein kinase isoform 1 [K04366; EC 2.7.11.1]
- Akt1 (11651): RAC-alpha serine/threonine-protein kinase isoform 1 [K04456; EC 2.7.11.1]
- Akt2 (11652): RAC-beta serine/threonine-protein kinase [K04456; EC 2.7.11.1]
- Alox5 (11689): polyunsaturated fatty acid 5-lipoxygenase [K00461; EC 1.13.11.34]
- Alox5ap (11690): arachidonate 5-lipoxygenase-activating protein isoform 1 precursor [K20735]
- Btk (12229): tyrosine-protein kinase BTK [K07370; EC 2.7.10.2]
- Csf2 (12981): granulocyte-macrophage colony-stimulating factor precursor [K05427]
- Fcer1a (14125): high affinity immunoglobulin epsilon receptor subunit alpha precursor [K08089]
- Ms4a2 (14126): high affinity immunoglobulin epsilon receptor subunit beta isoform a [K08090]
- Fcer1g (14127): high affinity immunoglobulin epsilon receptor subunit gamma precursor [K07983]
- Fyn (14360): tyrosine-protein kinase Fyn isoform a [K05703; EC 2.7.10.2]
- Gab2 (14389): GRB2-associated-binding protein 2 isoform 2 [K08091]
- Grb2 (14784): growth factor receptor-bound protein 2 [K04364]
- Hras (15461): GTPase HRas isoform 1 [K02833]
- Il13 (16163): interleukin-13 precursor [K05435]
- Il3 (16187): interleukin-3 precursor [K04736]
- Il4 (16189): interleukin-4 precursor [K05430]
- Il5 (16191): interleukin-5 precursor [K05428]
- Inpp5d (16331): phosphatidylinositol 3,4,5-trisphosphate 5-phosphatase 1 isoform 1 [K03084; EC 3.1.3.86]
- Kras (16653): GTPase KRas isoform 2 [K07827]
- Lat (16797): linker for activation of T-cells family member 1 precursor [K07362]
- Lcp2 (16822): lymphocyte cytosolic protein 2 [K07361]
- Rac3 (170758): ras-related C3 botulinum toxin substrate 3 [K07861]
- Lyn (17096): tyrosine-protein kinase Lyn isoform A [K05854; EC 2.7.10.2]
- Nras (18176): GTPase NRas [K07828]
- Pdpk1 (18607): 3-phosphoinositide-dependent protein kinase 1 isoform A [K06276; EC 2.7.11.1]
- Pik3ca (18706): phosphatidylinositol 4,5-bisphosphate 3-kinase catalytic subunit alpha isoform [K00922; EC 2.7.1.153]
- Pik3cd (18707): phosphatidylinositol 4,5-bisphosphate 3-kinase catalytic subunit delta isoform isoform a [K00922; EC 2.7.1.153]
- Pik3r1 (18708): phosphatidylinositol 3-kinase regulatory subunit alpha isoform 2 [K02649]
- Pik3r2 (18709): phosphatidylinositol 3-kinase regulatory subunit beta isoform 1 [K02649]
- Pik3r3 (18710): phosphatidylinositol 3-kinase regulatory subunit gamma isoform 1 [K02649]
- Prkca (18750): protein kinase C alpha type [K02677; EC 2.7.11.13]
- Pla2g4a (18783): cytosolic phospholipase A2 isoform 1 [K16342; EC 3.1.1.4]
- Plcg1 (18803): 1-phosphatidylinositol 4,5-bisphosphate phosphodiesterase gamma-1 [K01116; EC 3.1.4.11]
- Mapk11 (19094): mitogen-activated protein kinase 11 [K04441; EC 2.7.11.24]
- Rac1 (19353): ras-related C3 botulinum toxin substrate 1 isoform 2 [K04392]
- Rac2 (19354): ras-related C3 botulinum toxin substrate 2 [K07860]
- Sos1 (20662): son of sevenless homolog 1 [K03099]
- Sos2 (20663): son of sevenless homolog 2 [K03099]
- Syk (20963): tyrosine-protein kinase SYK [K05855; EC 2.7.10.2]
- Pla2g4b (211429): cytosolic phospholipase A2 beta [K16342; EC 3.1.1.4]
- Tnf (21926): tumor necrosis factor isoform 1 [K03156]
- Vav1 (22324): proto-oncogene vav isoform 1 [K05730]
- Vav2 (22325): guanine nucleotide exchange factor VAV2 [K05730]
- Pla2g4c (232889): cytosolic phospholipase A2 gamma isoform 2 [K16342; EC 3.1.1.4]
- Plcg2 (234779): 1-phosphatidylinositol 4,5-bisphosphate phosphodiesterase gamma-2 [K05859; EC 3.1.4.11]
- Akt3 (23797): RAC-gamma serine/threonine-protein kinase [K04456; EC 2.7.11.1]
- Map2k1 (26395): dual specificity mitogen-activated protein kinase kinase 1 isoform 1 [K04368; EC 2.7.12.2]
- Map2k2 (26396): dual specificity mitogen-activated protein kinase kinase 2 isoform 1 [K04369; EC 2.7.12.2]
- Map2k3 (26397): dual specificity mitogen-activated protein kinase kinase 3 [K04432; EC 2.7.12.2]
- Map2k4 (26398): dual specificity mitogen-activated protein kinase kinase 4 isoform b [K04430; EC 2.7.12.2]
- Map2k6 (26399): dual specificity mitogen-activated protein kinase kinase 6 isoform 1 [K04433; EC 2.7.12.2]
- Map2k7 (26400): dual specificity mitogen-activated protein kinase kinase 7 isoform 4 [K04431; EC 2.7.12.2]
- Mapk1 (26413): mitogen-activated protein kinase 1 [K04371; EC 2.7.11.24]
- Mapk10 (26414): mitogen-activated protein kinase 10 isoform 1 [K04440; EC 2.7.11.24]
- Mapk13 (26415): mitogen-activated protein kinase 13 [K04441; EC 2.7.11.24]
- Mapk14 (26416): mitogen-activated protein kinase 14 isoform 1 [K04441; EC 2.7.11.24]
- Mapk3 (26417): mitogen-activated protein kinase 3 [K04371; EC 2.7.11.24]
- Mapk8 (26419): mitogen-activated protein kinase 8 isoform 1 [K04440; EC 2.7.11.24]
- Mapk9 (26420): mitogen-activated protein kinase 9 isoform beta2 [K04440; EC 2.7.11.24]
- Pla2g4f (271844): cytosolic phospholipase A2 zeta isoform 1 [K16342; EC 3.1.1.4]
- Mapk12 (29857): mitogen-activated protein kinase 12 isoform 1 [K04441; EC 2.7.11.24]
- Pla2g4e (329502): cytosolic phospholipase A2 epsilon isoform 1 [K16342; EC 3.1.1.4]
- Vav3 (57257): guanine nucleotide exchange factor VAV3 isoform 1 [K05730]
- Pik3cb (74769): phosphatidylinositol 4,5-bisphosphate 3-kinase catalytic subunit beta isoform [K00922; EC 2.7.1.153]
- Pla2g4d (78390): cytosolic phospholipase A2 delta [K16342; EC 3.1.1.4]

Compounds on the reference map, across all species:
Calcium cation; Diacylglycerol; Arachidonate; Heparin; Histamine; Prostaglandin D2; D-myo-Inositol 1,4,5-trisphosphate; Leukotriene C4; Leukotriene D4; Leukotriene E4; Phosphatidylinositol-3,4,5-trisphosphate

Related pathways:
- Arachidonic acid metabolism; MAPK signaling pathway; Phosphatidylinositol signaling system

References:
- Kawakami T and Galli SJ. Regulation of mast-cell and basophil function and survival by IgE. Nat Rev Immunol 2:773-86 (2002) doi:10.1038/nri914
- Siraganian RP. Mast cell signal transduction from the high-affinity IgE receptor. Curr Opin Immunol 15:639-46 (2003) doi:10.1016/j.coi.2003.09.010
- Janeway CA et al. Immunobiology 6th edition Garland Science Publishing (2005)
- Turner H and Kinet JP. Signalling through the high-affinity IgE receptor Fc epsilonRI. Nature 402:B24-30 (1999) doi:10.1038/35037021
- Gilfillan AM and Tkaczyk C. Integrated signalling pathways for mast-cell activation. Nat Rev Immunol 6:218-30 (2006) doi:10.1038/nri1782
- Nadler MJ et al. Signal transduction by the high-affinity immunoglobulin E receptor Fc epsilon RI: coupling form to function. Adv Immunol 76:325-55 (2000) doi:10.1016/S0065-2776(01)76022-1
- Gu H et al. Essential role for Gab2 in the allergic response. Nature 412:186-90 (2001) doi:10.1038/35084076
- Nadler MJ and Kinet JP. Uncovering new complexities in mast cell signaling. Nat Immunol 3:707-8 (2002) doi:10.1038/ni0802-707
